# Cyanoamino acid metabolism - Bradyrhizobium sp. BTAi1
KEGG pathway bbt00460
Organism: Bradyrhizobium sp. BTAi1 (Prokaryotes > Bacteria > Alphaproteobacteria > Bradyrhizobium)
Genes are placed on KEGG's reference pathway by orthology. The organism may not use every step.
Class: Metabolism > Metabolism of other amino acids

[Reactions]
  Formamide => Ammonia. Formamide + H2O <=> Formate + Ammonia (R00524, EC 3.5.1.49). Catalysed by formamidase: fmdA (BBta_0659).
  alpha-Aminopropiononitrile => Alanine. alpha-Aminopropiononitrile + 2 H2O <=> Alanine + Ammonia (R03542, EC 3.5.5.1). Catalysed by nitrilase: nitA (BBta_4766).
  gamma-Amino-gamma-cyanobutanoate => Glutamate. gamma-Amino-gamma-cyanobutanoate + 2 H2O <=> Glutamate + Ammonia (R01887, EC 3.5.5.1). Catalysed by nitrilase: nitA.
  3-Cyano-L-alanine => gamma-Glutamyl-beta-cyanoalanine. 3-Cyano-L-alanine + L-Glutamate <=> gamma-Glutamyl-beta-cyanoalanine + H2O (R03970, EC 2.3.2.2). Catalysed by gamma-glutamyltranspeptidase / glutathione hydrolase: ggt (BBta_0321), BBta_2852, BBta_2197, BBta_6509, BBta_6704, BBta_7627.
  3-Aminopropiononitrile => gamma-Glutamyl-beta-aminopropiononitrile. 3-Aminopropiononitrile + L-Glutamate <=> gamma-Glutamyl-beta-aminopropiononitrile + H2O (R03971, EC 2.3.2.2). Catalysed by gamma-glutamyltranspeptidase / glutathione hydrolase: ggt, BBta_2852, BBta_2197, BBta_6509, BBta_6704, BBta_7627.
  Dhurrin => (S)-4-Hydroxymandelonitrile. Dhurrin + H2O <=> (S)-4-Hydroxymandelonitrile + beta-D-Glucose (R10035, EC 3.2.1.21). Catalysed by beta-glucosidase: BBta_6477, BBta_4086.
  Glycine <=> L-Serine. 5,10-Methylenetetrahydrofolate + Glycine + H2O <=> Tetrahydrofolate + L-Serine (R00945, EC 2.1.2.1). Catalysed by glycine hydroxymethyltransferase: glyA (BBta_4649).
  Prunasin => Mandelonitrile. Prunasin + H2O <=> Mandelonitrile + D-Glucose (R02558, EC 3.2.1.21). Catalysed by beta-glucosidase: BBta_6477, BBta_4086.
  Amygdalin => Prunasin. Prunasin + D-Glucose <=> Amygdalin + H2O (R02985, EC 3.2.1.21). Catalysed by beta-glucosidase: BBta_6477, BBta_4086.
  Lotaustralin => (2R)-2-Hydroxy-2-methylbutanenitrile. Lotaustralin + H2O <=> (2R)-2-Hydroxy-2-methylbutanenitrile + beta-D-Glucose (R10039, EC 3.2.1.21). Catalysed by beta-glucosidase: BBta_6477, BBta_4086.
  Linamarin => Acetone cyanohydrin. Linamarin + H2O <=> Acetone cyanohydrin + beta-D-Glucose (R10040, EC 3.2.1.21). Catalysed by beta-glucosidase: BBta_6477, BBta_4086.
